Organism: Trifolium pratense
Source: RedcloverCyc enzyme list, placed on PMN pathways by enzyme name (computationally predicted pathway/genome database)

Reaction steps:
1. thiamine + ATP => H+ + thiamine diphosphate + AMP (EC 2.7.6.2)
   enzyme: thiamine pyrophosphokinase, encoded by TP57577_TGAC_V2_GENE31453, TP57577_TGAC_V2_GENE31456, TP57577_TGAC_V2_GENE9643

Genes (3): TP57577_TGAC_V2_GENE31453, TP57577_TGAC_V2_GENE31456, TP57577_TGAC_V2_GENE9643

The pathway described above is: thiamine salvage III

Identifier: PWY-6898
Synonyms: thiamin salvage III
Pathway class: Thiamine Diphosphate Salvage
Evidence in the reference record: computational
